# Folate biosynthesis - Gamma proteobacterium HdN1
KEGG pathway gpb00790
Organism: Gamma proteobacterium HdN1 (Prokaryotes > Bacteria > other Gammaproteobacteria > unclassified Gammaproteobacteria)
Derived from the reference map by orthology, which does not show that the pathway is active here.
Class: Metabolism > Metabolism of cofactors and vitamins

[Tetrahydrofolate biosynthesis, GTP => THF (module M00126, complete in this genome)]
1) GTP => Formamidopyrimidine nucleoside triphosphate. GTP + H2O <=> Formamidopyrimidine nucleoside triphosphate (R00428, EC 3.5.4.16). Catalysed by GTP cyclohydrolase IA: HDN1F_24260, folE (HDN1F_29370); GTP cyclohydrolase IB: HDN1F_29230.
2) Formamidopyrimidine nucleoside triphosphate => 2,5-Diaminopyrimidine nucleoside triphosphate. Formamidopyrimidine nucleoside triphosphate + H2O <=> 2,5-Diaminopyrimidine nucleoside triphosphate + Formate (R05046, EC 3.5.4.16). Catalysed by GTP cyclohydrolase IA: HDN1F_24260, folE; GTP cyclohydrolase IB: HDN1F_29230.
3) 2,5-Diaminopyrimidine nucleoside triphosphate <=> 2,5-Diamino-6-(5'-triphosphoryl-3',4'-trihydroxy-2'-oxopentyl)-amino-4-oxopyrimidine (R05048, EC 3.5.4.16). Catalysed by GTP cyclohydrolase IA: HDN1F_24260, folE; GTP cyclohydrolase IB: HDN1F_29230.
4) 2,5-Diamino-6-(5'-triphosphoryl-3',4'-trihydroxy-2'-oxopentyl)-amino-4-oxopyrimidine => 7,8-Dihydroneopterin 3'-triphosphate. 7,8-Dihydroneopterin 3'-triphosphate + H2O <=> 2,5-Diamino-6-(5'-triphosphoryl-3',4'-trihydroxy-2'-oxopentyl)-amino-4-oxopyrimidine (R04639, EC 3.5.4.16). Catalysed by GTP cyclohydrolase IA: HDN1F_24260, folE; GTP cyclohydrolase IB: HDN1F_29230.
5) 7,8-Dihydroneopterin 3'-triphosphate => Dihydroneopterin phosphate. Reaction R04638. No gene is listed for this step.
6) Dihydroneopterin phosphate => 7,8-Dihydroneopterin. Reaction R04621. No gene is listed for this step.
Alternative to steps 5-6: 7,8-Dihydroneopterin 3'-triphosphate => 7,8-Dihydroneopterin. 7,8-Dihydroneopterin 3'-triphosphate + 3 H2O <=> 7,8-Dihydroneopterin + 3 Orthophosphate (R04620, EC 3.1.3.1). Catalysed by alkaline phosphatase D: phoD (HDN1F_32050).
7) 7,8-Dihydroneopterin => 6-(Hydroxymethyl)-7,8-dihydropterin. 7,8-Dihydroneopterin <=> Glycolaldehyde + 6-(Hydroxymethyl)-7,8-dihydropterin (R03504, EC 4.1.2.25). Catalysed by 7,8-dihydroneopterin aldolase/epimerase/oxygenase: folB (HDN1F_27600).
8) 6-(Hydroxymethyl)-7,8-dihydropterin => 6-Hydroxymethyl-7,8-dihydropterin diphosphate. ATP + 6-(Hydroxymethyl)-7,8-dihydropterin <=> AMP + 6-Hydroxymethyl-7,8-dihydropterin diphosphate (R03503, EC 2.7.6.3). Catalysed by 2-amino-4-hydroxy-6-hydroxymethyldihydropteridine diphosphokinase: hppK (HDN1F_04330), folK1 (HDN1F_20020), folK2 (HDN1F_27610).
9) From the product of step 7: 6-(Hydroxymethyl)-7,8-dihydropterin => Dihydropteroate. 6-(Hydroxymethyl)-7,8-dihydropterin + 4-Aminobenzoate <=> Dihydropteroate + H2O (R03066, EC 2.5.1.15). Catalysed by dihydropteroate synthase: dhpS (HDN1F_08590).
10) From the product of step 8: 6-Hydroxymethyl-7,8-dihydropterin diphosphate => Dihydropteroate. 6-Hydroxymethyl-7,8-dihydropterin diphosphate + 4-Aminobenzoate <=> Diphosphate + Dihydropteroate (R03067, EC 2.5.1.15). Catalysed by dihydropteroate synthase: dhpS.
11) Dihydropteroate => Dihydrofolate. ATP + Dihydropteroate + L-Glutamate <=> ADP + Orthophosphate + Dihydrofolate (R02237, EC 6.3.2.12, 6.3.2.17). Catalysed by dihydrofolate synthase / folylpolyglutamate synthase: folC (HDN1F_16310).
12) Dihydrofolate <=> Tetrahydrofolate. Tetrahydrofolate + NAD+ <=> Dihydrofolate + NADH + H+ (R00936, EC 1.5.1.3). Catalysed by dihydrofolate reductase: dfrA (HDN1F_01410); dihydromonapterin reductase / dihydrofolate reductase: HDN1F_04320. Alternatively: Tetrahydrofolate + NADP+ <=> Dihydrofolate + NADPH + H+ (R00939, EC 1.5.1.3). Catalysed by dihydrofolate reductase: dfrA; dihydromonapterin reductase / dihydrofolate reductase: HDN1F_04320.

[Molybdenum cofactor biosynthesis, GTP => molybdenum cofactor (module M00880, complete in this genome)]
1) GTP => (8S)-3',8-Cyclo-7,8-dihydroguanosine 5'-triphosphate. GTP + S-Adenosyl-L-methionine + Reduced acceptor <=> (8S)-3',8-Cyclo-7,8-dihydroguanosine 5'-triphosphate + 5'-Deoxyadenosine + L-Methionine + Acceptor (R09394, EC 4.1.99.22). Catalysed by GTP 3',8-cyclase: moaA (HDN1F_13290).
2) (8S)-3',8-Cyclo-7,8-dihydroguanosine 5'-triphosphate => Precursor Z. (8S)-3',8-Cyclo-7,8-dihydroguanosine 5'-triphosphate + H2O <=> Precursor Z + Diphosphate (R11372, EC 4.6.1.17). Catalysed by cyclic pyranopterin monophosphate synthase: moaC (HDN1F_34460).
3) Precursor Z => Molybdopterin. Precursor Z + 2 Thiocarboxy-[sulfur-carrier protein] <=> Molybdopterin + 2 Sulfur-carrier protein (R09395, EC 2.8.1.12). Catalysed by molybdopterin synthase catalytic subunit: moaE (HDN1F_34480).
4) Molybdopterin => Adenylated molybdopterin. ATP + Molybdopterin <=> Diphosphate + Adenylated molybdopterin (R09726, EC 2.7.7.75). Catalysed by molybdopterin adenylyltransferase: mog (HDN1F_09480).
5) Adenylated molybdopterin => Molybdoenzyme molybdenum cofactor. Adenylated molybdopterin + Molybdate <=> Molybdoenzyme molybdenum cofactor + AMP + H2O (R09735, EC 2.10.1.1). Catalysed by molybdopterin molybdotransferase: moeA (HDN1F_09490).

[PreQ1 biosynthesis, GTP => 7-Aminomethyl-7-deazaguanine (module M00988, partly present)]
1) GTP => Formamidopyrimidine nucleoside triphosphate. Reaction R00428 (HDN1F_24260, folE, HDN1F_29230), as in step 1 of module M00126.
2) Formamidopyrimidine nucleoside triphosphate => 2,5-Diaminopyrimidine nucleoside triphosphate. Reaction R05046 (HDN1F_24260, folE, HDN1F_29230), as in step 2 of module M00126.
3) 2,5-Diaminopyrimidine nucleoside triphosphate => 2,5-Diamino-6-(5'-triphosphoryl-3',4'-trihydroxy-2'-oxopentyl)-amino-4-oxopyrimidine. Reaction R05048 (HDN1F_24260, folE, HDN1F_29230), as in step 3 of module M00126.
4) 2,5-Diamino-6-(5'-triphosphoryl-3',4'-trihydroxy-2'-oxopentyl)-amino-4-oxopyrimidine => 7,8-Dihydroneopterin 3'-triphosphate. Reaction R04639 (HDN1F_24260, folE, HDN1F_29230), as in step 4 of module M00126.
5) 7,8-Dihydroneopterin 3'-triphosphate => 6-Carboxy-5,6,7,8-tetrahydropterin. Reaction R09959. No gene is listed for this step.
6) 6-Carboxy-5,6,7,8-tetrahydropterin => 7-Carboxy-7-carbaguanine. 6-Carboxy-5,6,7,8-tetrahydropterin <=> 7-Carboxy-7-carbaguanine + Ammonia (R10002, EC 4.3.99.3). Catalysed by 7-carboxy-7-deazaguanine synthase: HDN1F_32860.
7) 7-Carboxy-7-carbaguanine => 7-Cyano-7-carbaguanine. 2 ATP + Ammonia + 7-Carboxy-7-carbaguanine <=> 2 AMP + 2 Diphosphate + 7-Cyano-7-carbaguanine (R09978, EC 6.3.4.20). Catalysed by 7-cyano-7-deazaguanine synthase: exsB (HDN1F_32870).
8) 7-Cyano-7-carbaguanine => 7-Aminomethyl-7-carbaguanine. 7-Aminomethyl-7-carbaguanine + 2 NADP+ <=> 7-Cyano-7-carbaguanine + 2 NADPH + 2 H+ (R07605, EC 1.7.1.13). Catalysed by 7-cyano-7-deazaguanine reductase: queF (HDN1F_29540).

[Further reactions]
GTP => 2,5-Diamino-6-(5-phospho-D-ribosylamino)pyrimidin-4(3H)-one. GTP + 4 H2O <=> Formate + 2,5-Diamino-6-(5-phospho-D-ribosylamino)pyrimidin-4(3H)-one + 2 Orthophosphate (R00425, EC 3.5.4.25). Catalysed by 3,4-dihydroxy 2-butanone 4-phosphate synthase / GTP cyclohydrolase II: ribAB (HDN1F_25420).
7,8-Dihydroneopterin => 7,8-Dihydroxanthopterin. 7,8-Dihydroneopterin + Oxygen <=> 7,8-Dihydroxanthopterin + Formate + Glycolaldehyde (R11037, EC 1.13.11.81). Catalysed by 7,8-dihydroneopterin aldolase/epimerase/oxygenase: folB.
7,8-Dihydroneopterin <=> 7,8-Dihydromonapterin (R11073, EC 5.1.99.8). Catalysed by 7,8-dihydroneopterin aldolase/epimerase/oxygenase: folB.
7,8-Dihydromonapterin => 5,6,7,8-Tetrahydromonapterin. 5,6,7,8-Tetrahydromonapterin + NADP+ <=> 7,8-Dihydromonapterin + NADPH + H+ (R11019, EC 1.5.1.50). Catalysed by dihydromonapterin reductase / dihydrofolate reductase: HDN1F_04320.
Dihydrofolate <=> Folate. Dihydrofolate + NAD+ <=> Folate + NADH + H+ (R02235, EC 1.5.1.3). Catalysed by dihydrofolate reductase: dfrA.
Folate => Tetrahydrofolate. Tetrahydrofolate + 2 NAD+ <=> Folate + 2 NADH + 2 H+ (R00937, EC 1.5.1.3). Catalysed by dihydrofolate reductase: dfrA.
Tetrahydrofolate <=> THF-L-glutamate. ATP + Tetrahydrofolate + L-Glutamate <=> ADP + Orthophosphate + THF-L-glutamate (R00942, EC 6.3.2.17). Catalysed by dihydrofolate synthase / folylpolyglutamate synthase: folC.
Folate => Tetrahydrofolate. Tetrahydrofolate + 2 NADP+ <=> Folate + 2 NADPH + 2 H+ (R00940, EC 1.5.1.3). Catalysed by dihydrofolate reductase: dfrA.
Dihydrofolate <=> Folate. Dihydrofolate + NADP+ <=> Folate + NADPH + H+ (R02236, EC 1.5.1.3). Catalysed by dihydrofolate reductase: dfrA.
4a-Hydroxytetrahydrobiopterin => Dihydrobiopterin. 4a-Hydroxytetrahydrobiopterin <=> Dihydrobiopterin + H2O (R04734, EC 4.2.1.96). Catalysed by 4a-hydroxytetrahydrobiopterin dehydratase: phhB (HDN1F_20710).
7,8-Dihydrobiopterin => Tetrahydrobiopterin. Tetrahydrobiopterin + NADP+ <=> 7,8-Dihydrobiopterin + NADPH + H+ (R11765, EC 1.5.1.3). Catalysed by dihydrofolate reductase: dfrA.
Molybdoenzyme molybdenum cofactor => Guanylyl molybdenum cofactor. Molybdoenzyme molybdenum cofactor + GTP <=> Guanylyl molybdenum cofactor + Diphosphate (R11581, EC 2.7.7.77). Catalysed by molybdenum cofactor guanylyltransferase: HDN1F_28480.
Chorismate => 4-Amino-4-deoxychorismate. Chorismate + L-Glutamine <=> 4-Amino-4-deoxychorismate + L-Glutamate (R01716, EC 2.6.1.85). Catalysed by para-aminobenzoate synthetase component I: pabB (HDN1F_16830).
4-Amino-4-deoxychorismate => 4-Aminobenzoate. 4-Amino-4-deoxychorismate <=> 4-Aminobenzoate + Pyruvate (R05553, EC 4.1.3.38). Catalysed by 4-amino-4-deoxychorismate lyase: pabC (HDN1F_33330).
THF-polyglutamate <=> THF-polyglutamate. ATP + THF-polyglutamate(n) + L-Glutamate <=> ADP + Orthophosphate + THF-polyglutamate(n+1) (R04241, EC 6.3.2.17). Catalysed by dihydrofolate synthase / folylpolyglutamate synthase: folC.

[Compounds on the reference map, across all species]
GTP; Tetrahydrofolate; 5-Phospho-alpha-D-ribose 1-diphosphate; 4-Hydroxybenzoate; Chorismate; Glycolaldehyde; Dihydrobiopterin; Tetrahydrobiopterin; Dihydrofolate; Folate; 4-Aminobenzoate; Sepiapterin; Dihydropteroate; 5,6,7,8-Tetrahydromethanopterin; 6-(Hydroxymethyl)-7,8-dihydropterin; 2,5-Diamino-6-(5-phospho-D-ribosylamino)pyrimidin-4(3H)-one; Pyrimidodiazepine; 7,8-Dihydrobiopterin; THF-polyglutamate; 6-Pyruvoyltetrahydropterin; 6-Lactoyl-5,6,7,8-tetrahydropterin; 6-Hydroxymethyl-7,8-dihydropterin diphosphate; 7,8-Dihydroneopterin; 7,8-Dihydroneopterin 3'-triphosphate; Formamidopyrimidine nucleoside triphosphate; 2,5-Diaminopyrimidine nucleoside triphosphate; Molybdopterin; Dihydroneopterin phosphate; Neopterin; 7,8-Dihydromethanopterin; 2,5-Diamino-6-(5'-triphosphoryl-3',4'-trihydroxy-2'-oxopentyl)-amino-4-oxopyrimidine; Biopterin; THF-L-glutamate; 4-Amino-4-deoxychorismate; 4a-Hydroxytetrahydrobiopterin; 7-Cyano-7-carbaguanine; 7-Aminomethyl-7-carbaguanine; Molybdoenzyme molybdenum cofactor; Precursor Z; Tetrahydrosarcinapterin; Adenylated molybdopterin; Guanylyl molybdenum cofactor; 6-Carboxy-5,6,7,8-tetrahydropterin; 7-Carboxy-7-carbaguanine; L-threo-Tetrahydrobiopterin; 4-(beta-D-Ribofuranosyl)aniline 5'-phosphate; N-[(7,8-Dihydropterin-6-yl)methyl]-4-(beta-D-ribofuranosyl)aniline 5'-phosphate; 7,8-Dihydroneopterin 2'-phosphate; 7,8-Dihydroneopterin 2',3'-cyclic phosphate; 5,6,7,8-Tetrahydromonapterin; 7,8-Dihydromonapterin; 7,8-Dihydroxanthopterin; 7,8-Dihydromonapterin 3'-triphosphate; 4-(beta-D-Ribofuranosyl)phenol 5'-phosphate; (8S)-3',8-Cyclo-7,8-dihydroguanosine 5'-triphosphate; Cytidylyl molybdenum cofactor; Thio-molybdenum cofactor; 6-(1'-Hydroxy-2'-oxopropyl)-tetrahydropterin

[Modules complete in this genome]
Tetrahydrofolate biosynthesis, GTP => THF (M00126)
Molybdenum cofactor biosynthesis, GTP => molybdenum cofactor (M00880)

[Related pathways]
Purine metabolism; Benzoate degradation; Phenylalanine, tyrosine and tryptophan biosynthesis; One carbon pool by folate; Methane metabolism
